Organism: Galdieria sulphuraria
Source: MapMan bin assignment (Mercator4 X4, Ensembl Plants 39)

Genes assigned to this bin (2):
- Gasu_33510 (methylmalonate-semialdehyde dehydrogenase)
- Gasu_32870 (methylmalonate-semialdehyde dehydrogenase)

MapMan bin: Amino acid metabolism > degradation > branched-chain amino acid > valine > methylmalonate-semialdehyde dehydrogenase
Identifier: 4.2.7.6.3
Parent bin: Amino acid metabolism > degradation > branched-chain amino acid > valine
